Lipoprotein biosynthesis (N-acyl transfer) in Nocardioides eburneiflavus

Class: Protein modification. Proteins placed by automatic annotation (unreviewed entries).

Member: apolipoprotein N-acyltransferase (EC 2.3.1.269). Genes: lnt (EXE59_18230, A0A4Z1CID3)
  N-terminal S-1,2-diacyl-sn-glyceryl-L-cysteinyl-[lipoprotein] + a glycerophospholipid = N-acyl-S-1,2-diacyl-sn-glyceryl-L-cysteinyl-[lipoprotein] + a 2-acyl-sn-glycero-3-phospholipid + H(+) [RHEA:48228]
